Organism: Marchantia polymorpha
Source: MapMan bin assignment (PLAZA 5.0)

Genes assigned to this bin (1):
- Mapoly0143s0027

MapMan bin: Protein biosynthesis > ribosome biogenesis > small ribosomal subunit (SSU) > SSU processome > pre-40S ribosomal subunit nuclear assembly > assembly factor (Sof1)
Identifier: 17.1.3.2.1.7
Parent bin: Protein biosynthesis > ribosome biogenesis > small ribosomal subunit (SSU) > SSU processome > pre-40S ribosomal subunit nuclear assembly
